Dichomitus squalens CBS464.89 v1.0 (Dicsqu464_1)
================================================

Carbohydrate-active enzymes of this genome, by CAZy family (JGI protein ids).
Taxonomy ID: 114155
Lineage: cellular organisms; Eukaryota; Opisthokonta; Fungi; Dikarya; Basidiomycota; Agaricomycotina; Agaricomycetes; Agaricomycetes incertae sedis; Polyporales; Polyporaceae; Dichomitus
PMID: 31048399
Glycoside Hydrolases (GH) in 248 proteins; GlycosylTransferases (GT) in 78 proteins; Polysaccharide Lyases (PL) in 16 proteins; Carbohydrate Esterases (CE) in 23 proteins; Auxiliary Activitys (AA) in 101 proteins; Carbohydrate-Binding Modules (CBM) in 53 proteins

GH1 (3): 156471; 921510; 829728
GH2 (4): 981883; 908162; 918405; 915337
GH3 (7): 931309; 922530; 972434; 1043122; 981294; 966770; 941182
GH5 (16): 804188; 937045; 972674; 811661; 265464; 928133; 924874; 918718; 938021; 971728; 133269; 970297; 929071; 941734; 805017; 104566
GH7 (4): 944872; 951822; 946952; 918783
GH9 (1): 915438
GH10 (2): 933288; 932722
GH12 (3): 725679; 934973; 417119
GH13 (5): 912876; 111548; 879713; 950057; 942748
GH13+CBM20 (1): 906622
GH13+GH133 (1): 814419
GH13+GT5 (1): 23817
GH15 (1): 825142
GH15+CBM20 (1): 845075
GH16 (35): 830649; 831213; 923574; 978165; 972603; 818417; 977924; 833422; 869032; 175907; 867112; 939231; 830826; 813750; 973680; 948883; 816149; 981071; 718080; 1008085; 830091; 946277; 951072; 963777; 830650; 934602; 442998; 944960; 954525; 818341; 833160; 920857; 916012; 1034425; 443256
GH17 (4): 914401; 1030397; 914404; 891031
GH18 (18): 180396; 906447; 921190; 924531; 979321; 915125; 812664; 825823; 881246; 821562; 827412; 63104; 62930; 978147; 950754; 564929; 947865; 827438
GH18+CBM5 (4): 684666; 949525; 948804; 922291
GH18+CBM5+CBM5 (1): 913356
GH20 (4): 918397; 927913; 927906; 928536
GH23 (1): 855029
GH25 (2): 884488; 933912
GH27 (6): 938389; 920352; 830252; 832953; 804815; 939846
GH28 (7): 841467; 925059; 50651; 914697; 960291; 973573; 961557
GH30 (2): 811177; 423888
GH31 (6): 854872; 952873; 871124; 1039135; 981588; 912782
GH32 (2): 995407; 197587
GH35 (3): 856119; 979375; 1040936
GH37 (3): 941017; 952898; 918267
GH38 (1): 937078
GH43 (6): 838102; 313068; 191860; 999073; 928226; 815111
GH43+CBM35 (1): 972003
GH44 (1): 932646
GH45 (3): 991840; 882755; 993254
GH47 (5): 926374; 975054; 918378; 332826; 922613
GH51 (2): 849572; 922833
GH53 (1): 809376
GH55 (2): 993764; 804102
GH63 (1): 912823
GH71 (4): 824109; 92398; 71061; 927156
GH72+CBM43 (1): 943753
GH74+CBM1 (1): 805675
GH76 (1): 923064
GH78 (4): 973913; 816118; 905635; 937177
GH79 (19): 976178; 928390; 357293; 976191; 947603; 358856; 816164; 357271; 976206; 958978; 944606; 914317; 976190; 977843; 923700; 356128; 917516; 923682; 359432
GH85 (2): 949153; 515924
GH88 (1): 940727
GH89 (1): 817635
GH92 (6): 538535; 920542; 821293; 1043458; 938630; 791064
GH93 (1): 17723
GH95 (1): 815375
GH105 (1): 962448
GH115 (2): 853555; 1038213
GH125 (1): 926412
GH128 (5): 885994; 949074; 1014561; 926435; 863355
GH131 (1): 972433
GH131+CBM1 (1): 931204
GH135 (2): 973167; 1019290
GH152 (3): 1041219; 1014645; 940164
GH154 (1): 867683
GH195 (1): 818474
GHnc (5): 954891; 942724; 906151; 954164; 935884
GT1 (10): 912006; 1001489; 914361; 928541; 413962; 820902; 854816; 820975; 1036796; 930604
GT2 (12): 390197; 1042535; 952750; 986871; 812611; 171861; 1035984; 927065; 807564; 908157; 969208; 1035718
GT3 (1): 828508
GT4 (4): 822365; 910281; 922403; 235075
GT8 (6): 902446; 804680; 807748; 494146; 913640; 873745
GT15 (6): 859925; 911925; 951960; 834088; 937263; 941485
GT17 (1): 956094
GT20 (3): 938968; 638436; 905572
GT21 (1): 868824
GT22 (4): 911514; 928234; 844492; 1041117
GT24 (1): 922179
GT31 (1): 944062
GT32 (1): 459805
GT33 (1): 952090
GT35 (1): 1041961
GT39 (2): 213178; 836064
GT41 (1): 805823
GT48 (3): 354207; 324747; 943367
GT49 (1): 837938
GT50 (1): 911605
GT57 (2): 948709; 811414
GT58 (1): 911802
GT59 (1): 913193
GT66 (1): 886796
GT69 (3): 937627; 930154; 869397
GT76 (1): 960953
GT90 (1): 869422
GTnc (6): 904424; 921057; 926357; 833171; 926129; 926123
PL4 (1): 298344
PL8 (3): 805938; 298196; 931645
PL14 (7): 910678; 907377; 930178; 822461; 914726; 934247; 949677
PL35 (2): 1035478; 808101
PL38 (2): 579383; 806074
PL42 (1): 336972
CE1 (1): 930449
CE4 (3): 429851; 928580; 805594
CE8 (3): 944781; 929479; 915707
CE9 (1): 1042002
CE12 (2): 929528; 978188
CE15 (1): 937833
CE16 (5): 920797; 854793; 1037119; 911315; 920795
CEnc (5): 912132; 940487; 863600; 982102; 952894
AA1 (15): 964816; 821976; 823531; 781947; 930743; 49524; 845680; 816584; 928381; 927490; 978627; 822958; 59186; 832512; 808665
AA2 (12): 832443; 578774; 979936; 825018; 808562; 832573; 808604; 934487; 1042937; 825366; 577408; 979327
AA3 (37): 932354; 958517; 1007674; 793541; 826469; 979202; 163347; 824712; 815840; 952617; 857208; 888448; 928470; 826990; 952166; 919297; 829500; 929154; 824699; 932384; 929151; 811056; 46625; 256547; 538238; 960508; 1031893; 919258; 1026424; 930013; 861268; 911643; 916894; 909981; 708853; 981691; 984181
AA5 (9): 551897; 455342; 818957; 963354; 980293; 1012285; 977190; 812633; 819102
AA6 (1): 969439
AA7 (4): 920095; 814449; 812260; 272646
AA8+AA3 (1): 1015695
AA8+CBM1 (1): 911527
AA9 (13): 399056; 1023488; 928670; 975963; 263690; 875654; 883647; 465156; 917886; 512221; 952066; 972934; 1017331
AA9+CBM1 (3): 931159; 948592; 815832
AA14 (4): 906795; 1027504; 1036081; 870456
CBM1 (1): 816464
CBM1+CE15 (1): 933193
CBM1+CE16 (1): 1040576
CBM1+GH10 (3): 945667; 810461; 513778
CBM1+GH3 (1): 1001790
CBM1+GH5 (4): 830363; 955303; 946842; 825072
CBM1+GH6 (1): 803735
CBM12 (1): 976792
CBM13 (13): 855708; 848024; 932307; 382468; 951622; 126905; 937183; 961619; 855711; 887094; 932312; 728949; 935176
CBM18+GH16 (1): 938220
CBM21 (2): 843398; 826359
CBM48 (1): 813644
CBM48+GH13 (1): 851369
CBM50 (2): 1042904; 906742
CBM50+CBM50 (3): 913538; 453789; 139799
CBMnc (2): 958380; 989320